Organism: Chryseobacterium shigense. Proteins placed by automatic annotation (unreviewed entries).

Member: phosphatidylglycerol--prolipoprotein diacylglyceryl transferase (EC 2.5.1.145). Genes: lgt (SAMN05421639_102125, A0A1N7I579), lgt (SAMN05421639_102430, A0A1N7I783), lgt (HNP36_000277, A0A841MXG2), lgt (HNP36_000543, A0A841N7Q7)
  L-cysteinyl-[prolipoprotein] + a 1,2-diacyl-sn-glycero-3-phospho-(1'-sn-glycerol) = an S-1,2-diacyl-sn-glyceryl-L-cysteinyl-[prolipoprotein] + sn-glycerol 1-phosphate + H(+) [RHEA:56712]

Pathway: lipoprotein biosynthesis (diacylglyceryl transfer) (protein modification) in Chryseobacterium shigense.
